A KEGG organism pathway
Organism: Acinetobacter chinensis (Prokaryotes > Bacteria > other Gammaproteobacteria > Acinetobacter)
Derived from the reference map by orthology, which does not show that the pathway is active here.

Reactions:
  Trinitrotoluene => 4-Hydroxylamino-2,6-dinitrotoluene. Trinitrotoluene + 2 NADPH + 2 H+ <=> 4-Hydroxylamino-2,6-dinitrotoluene + 2 NADP+ + H2O (R08014, EC 1.-.-.-). Catalysed by nitroreductase / dihydropteridine reductase: CDG60_07960.
  Trinitrotoluene => 4-Hydroxylamino-2,6-dinitrotoluene. Trinitrotoluene + 2 NADH + 2 H+ <=> 4-Hydroxylamino-2,6-dinitrotoluene + 2 NAD+ + H2O (R08017, EC 1.-.-.-). Catalysed by nitroreductase / dihydropteridine reductase: CDG60_07960.
  Trinitrotoluene => 2-Hydroxylamino-4,6-dinitrotoluene. Trinitrotoluene + 2 NADH + 2 H+ <=> 2-Hydroxylamino-4,6-dinitrotoluene + 2 NAD+ + H2O (R08042, EC 1.-.-.-). Catalysed by nitroreductase / dihydropteridine reductase: CDG60_07960.

Name of this pathway: Nitrotoluene degradation - Acinetobacter chinensis
KEGG pathway achi00633
Class: Metabolism > Xenobiotics biodegradation and metabolism
